Pathway: Galactose metabolism - Campylobacter iguaniorum
KEGG pathway caj00052
Organism: Campylobacter iguaniorum (Prokaryotes > Bacteria > Campylobacterota > Campylobacter)
Derived from the reference map by orthology, which does not show that the pathway is active here.
Class: Metabolism > Carbohydrate metabolism

Reactions:
  UDP-alpha-D-galactose <=> UDP-glucose. UDP-glucose <=> UDP-alpha-D-galactose (R00291, EC 5.1.3.2). Catalysed by UDP-glucose 4-epimerase: gne (CIG1485E_1397).
  D-Glucose 1-phosphate <=> UDP-glucose. UTP + D-Glucose 1-phosphate <=> Diphosphate + UDP-glucose (R00289, EC 2.7.7.9). Catalysed by UTP--glucose-1-phosphate uridylyltransferase: galU (CIG1485E_0488).
  D-Glucose 1-phosphate <=> alpha-D-Glucose 6-phosphate (R00959, EC 5.4.2.2). Catalysed by phosphomannomutase / phosphoglucomutase: CIG1485E_0512.
